Organism: Avicennia marina
Source: MapMan bin assignment (PLAZA 5.0)

Genes assigned to this bin (1):
- MSTRG.26500

MapMan bin: Protein biosynthesis > translation initiation > Pre-Initiation Complex (PIC) module > eIF3 mRNA-to-PIC binding complex > component eIF3k
Identifier: 17.4.1.3.11
Parent bin: Protein biosynthesis > translation initiation > Pre-Initiation Complex (PIC) module > eIF3 mRNA-to-PIC binding complex
